Organism: Microbacterium azadirachtae. Proteins placed by automatic annotation (unreviewed entries).

Member: glucose-1-phosphate adenylyltransferase (EC 2.7.7.27). Genes: glgC (RL72_03455, A0A0F0KDI9), glgC (RS86_03115, A0A0F0LHR6)
  alpha-D-glucose 1-phosphate + ATP + H(+) = ADP-alpha-D-glucose + diphosphate [RHEA:12120]
Other members. Genes: glgB (RL72_01646, A0A0F0L040), glgB (RS86_00425, A0A0F0LUA8)

Pathway: glycogen biosynthesis (glycan biosynthesis) in Microbacterium azadirachtae.
